L-methionine biosynthesis via salvage pathway in Marinomonas communis

Class: Amino-acid biosynthesis. Proteins placed by automatic annotation (unreviewed entries).

Sub-pathway: S-methyl-5-thio-alpha-D-ribose 1-phosphate from S-methyl-5'-thioadenosine (hydrolase route)
Step 1 of 2: adenosylhomocysteine nucleosidase (EC 3.2.2.9); methylthioadenosine nucleosidase (EC 3.2.2.16). Genes: mtnN (C8D85_1822, A0A4R6XF11)
  S-methyl-5'-thioadenosine + H2O = 5-(methylsulfanyl)-D-ribose + adenine [RHEA:13617]
  S-adenosyl-L-homocysteine + H2O = S-(5-deoxy-D-ribos-5-yl)-L-homocysteine + adenine [RHEA:17805]
  5'-deoxyadenosine + H2O = 5-deoxy-D-ribose + adenine [RHEA:29859]
